Cell cycle > cytokinesis > phragmoplast disassembly > NACK-PQR signalling pathway > NRK/MPK MAP-kinase
Arabidopsis thaliana, MapMan bin assignment (Mercator4 X4, Ensembl Plants 39)

Identifier: 13.4.4.1.4
Parent bin: Cell cycle > cytokinesis > phragmoplast disassembly > NACK-PQR signalling pathway

Genes assigned to this bin (4):
MPK10, MPK11, MPK12, MPK5
